A KEGG organism pathway
Organism: Mycoplasmopsis columbina (Prokaryotes > Bacteria > Mycoplasmatota > Mycoplasmopsis)
Projected from a reference pathway through KEGG orthologs, so not all of it need apply to this organism.
Only part of this genome's gene assignments is listed here.

Reactions:
* L-Selenocysteine => L-Alanine + Hydrogen selenide. L-Selenocysteine + Reduced acceptor <=> Hydrogen selenide + L-Alanine + Acceptor (R03599, EC 4.4.1.16). Catalysed by cysteine desulfurase / selenocysteine lyase: sufS (NCTC10178_00230).
* L-Selenomethionine => Selenomethionyl-tRNA(Met). ATP + L-Selenomethionine + tRNA(Met) <=> AMP + Diphosphate + Selenomethionyl-tRNA(Met) (R04773, EC 6.1.1.10). Catalysed by methionyl-tRNA synthetase: metG (NCTC10178_00588).
* Selenite => Hydrogen selenide. Hydrogen selenide + 3 NADP+ + 3 H2O <=> Selenite + 3 NADPH + 5 H+ (R03596, EC 1.8.1.9). Catalysed by thioredoxin reductase (NADPH): trxB (NCTC10178_00558).
* Methylselenic acid => Methaneselenol. 2 NADPH + 2 H+ + Methylselenic acid <=> 2 NADP+ + 2 H2O + Methaneselenol (R09372, EC 1.8.1.9). Catalysed by thioredoxin reductase (NADPH): trxB.

The pathway described above: Selenocompound metabolism - Mycoplasmopsis columbina
KEGG pathway mcom00450
Class: Metabolism > Metabolism of other amino acids
